Pathway: Vitamin B6 metabolism - Xanthomonas indica
KEGG pathway xin00750
Organism: Xanthomonas indica (Prokaryotes > Bacteria > other Gammaproteobacteria > Xanthomonas)
The steps and any description are KEGG's general ones. This genome's genes are matched to them by orthology.
Only part of this genome's gene assignments is listed here.
Class: Metabolism > Metabolism of cofactors and vitamins

[Pyridoxal phosphate biosynthesis, erythrose-4P => pyridoxal-P (module M00124, partly present)]
Step 1: D-Erythrose 4-phosphate <=> 4-Phospho-D-erythronate. Reaction R01825.
Step 2: 4-Phospho-D-erythronate <=> 2-Oxo-3-hydroxy-4-phosphobutanoate. Reaction R04210.
Step 3: 2-Oxo-3-hydroxy-4-phosphobutanoate <=> O-Phospho-4-hydroxy-L-threonine. O-Phospho-4-hydroxy-L-threonine + 2-Oxoglutarate <=> 2-Oxo-3-hydroxy-4-phosphobutanoate + L-Glutamate (R05085, EC 2.6.1.52). Catalysed by phosphoserine aminotransferase: serC (Q7W82_14170).
Step 4: O-Phospho-4-hydroxy-L-threonine => 2-Amino-3-oxo-4-phosphonooxybutyrate. O-Phospho-4-hydroxy-L-threonine + NAD+ <=> 2-Amino-3-oxo-4-phosphonooxybutyrate + NADH + H+ (R05681, EC 1.1.1.262). Catalysed by 4-hydroxythreonine-4-phosphate dehydrogenase: pdxA (Q7W82_06925).
Step 5: 2-Amino-3-oxo-4-phosphonooxybutyrate => 3-Amino-2-oxopropyl phosphate. 2-Amino-3-oxo-4-phosphonooxybutyrate <=> 3-Amino-2-oxopropyl phosphate + CO2 (R07406, EC 1.1.1.262). Catalysed by 4-hydroxythreonine-4-phosphate dehydrogenase: pdxA.
Step 6: 3-Amino-2-oxopropyl phosphate => Pyridoxine phosphate. 3-Amino-2-oxopropyl phosphate + 1-Deoxy-D-xylulose 5-phosphate <=> Pyridoxine phosphate + Orthophosphate + 2 H2O (R05838, EC 2.6.99.2). Catalysed by pyridoxine 5-phosphate synthase: Q7W82_03030.
Step 7: Pyridoxine phosphate => Pyridoxal phosphate. Pyridoxine phosphate + Oxygen <=> Hydrogen peroxide + Pyridoxal phosphate (R00278, EC 1.4.3.5). Catalysed by pyridoxamine 5'-phosphate oxidase: pdxH (Q7W82_16815).

[Further reactions]
- O-Phospho-4-hydroxy-L-threonine => 4-Hydroxy-L-threonine. O-Phospho-4-hydroxy-L-threonine + H2O <=> 4-Hydroxy-L-threonine + Orthophosphate (R05086, EC 4.2.3.1). Catalysed by threonine synthase: thrC (Q7W82_12320).
- Pyridoxal => Pyridoxal phosphate. ATP + Pyridoxal <=> ADP + Pyridoxal phosphate (R00174, EC 2.7.1.35). Catalysed by pyridoxine kinase: pdxY (Q7W82_14680).
- Pyridoxine <=> Pyridoxal. Pyridoxine + Oxygen <=> Pyridoxal + Hydrogen peroxide (R01711, EC 1.4.3.5). Catalysed by pyridoxamine 5'-phosphate oxidase: pdxH.
- Pyridoxine => Pyridoxine phosphate. ATP + Pyridoxine <=> ADP + Pyridoxine phosphate (R01909, EC 2.7.1.35). Catalysed by pyridoxine kinase: pdxY.
- Pyridoxamine phosphate => Pyridoxal phosphate. Pyridoxamine phosphate + H2O + Oxygen <=> Pyridoxal phosphate + Ammonia + Hydrogen peroxide (R00277, EC 1.4.3.5). Catalysed by pyridoxamine 5'-phosphate oxidase: pdxH.
- Pyridoxamine <=> Pyridoxal. Pyridoxamine + H2O + Oxygen <=> Pyridoxal + Ammonia + Hydrogen peroxide (R01710, EC 1.4.3.5). Catalysed by pyridoxamine 5'-phosphate oxidase: pdxH.
- Pyridoxamine => Pyridoxamine phosphate. ATP + Pyridoxamine <=> ADP + Pyridoxamine phosphate (R02493, EC 2.7.1.35). Catalysed by pyridoxine kinase: pdxY.
